Glutathione metabolism in Vibrio shilonii AK1
Subsystem of AGORA2 Vibrio shilonii AK1, a genome-scale metabolic model of Vibrio shilonii AK1, version 2.01. It holds 8 reactions and 13 genes.

- L-3-Cyanoalanine + L-glutamate + H+ <=> gamma-Glutamyl-beta-cyanoalanine + H2O in the cytosol. (5-Glutamyl)-peptide:amino-acid 5-glutamyltransferase (EC 2.3.2.2), encoded by Vibrio_shilonii_AK1__.RAST.CDS.2512 or Vibrio_shilonii_AK1__.RAST.CDS.5185 or Vibrio_shilonii_AK1__.RAST.CDS.4831.
- L-3-Cyanoalanine + L-glutamate + 2 H+ => gamma-Glutamyl-3-aminopropiononitrile + CO2 + H2O in the cytosol. (5-Glutamyl)-peptide:amino-acid 5-glutamyltransferase (EC 2.3.2.2), encoded by Vibrio_shilonii_AK1__.RAST.CDS.2512 or Vibrio_shilonii_AK1__.RAST.CDS.4831 or Vibrio_shilonii_AK1__.RAST.CDS.5185.
- L-cysteinylglycine + H2O => L-cysteine + Glycine in the cytosol. Alanyl Aminopeptidase (Cys-Gly) (EC 3.4.11.1, 3.4.11.2, 3.4.11.23, 3.4.13.-, 3.4.13.18), encoded by Vibrio_shilonii_AK1__.RAST.CDS.2435 or Vibrio_shilonii_AK1__.RAST.CDS.2052 or Vibrio_shilonii_AK1__.RAST.CDS.1199 or Vibrio_shilonii_AK1__.RAST.CDS.69 or Vibrio_shilonii_AK1__.RAST.CDS.940 or Vibrio_shilonii_AK1__.RAST.CDS.2495 or Vibrio_shilonii_AK1__.RAST.CDS.940.
- ATP + L-cysteine + L-glutamate => ADP + gamma-L-Glutamyl-L-cysteine + H+ + phosphate in the cytosol. Gamma-Glutamylcysteine Synthetase (EC 6.3.2.2), encoded by Vibrio_shilonii_AK1__.RAST.CDS.606.
- ATP + gamma-L-Glutamyl-L-cysteine + Glycine => ADP + Reduced glutathione + H+ + phosphate in the cytosol. Glutathione Synthetase (EC 6.3.2.3), encoded by Vibrio_shilonii_AK1__.RAST.CDS.610.
- 2 Reduced glutathione + Hydrogen peroxide => Oxidized glutathione + 2 H2O in the cytosol. Glutathione Peroxidase (EC 1.11.1.9), encoded by Vibrio_shilonii_AK1__.RAST.CDS.5366.
- 2 Reduced glutathione + NADP+ <=> Oxidized glutathione + H+ + NADPH in the cytosol. glutathione disulfide reductase (EC 1.8.1.7), encoded by Vibrio_shilonii_AK1__.RAST.CDS.2666.
- L-cysteinylglycine + L-glutamate => Reduced glutathione + H2O in the cytosol. Gamma-glutamyltransferase (EC 2.3.2.2), encoded by Vibrio_shilonii_AK1__.RAST.CDS.5185 or Vibrio_shilonii_AK1__.RAST.CDS.4831 or Vibrio_shilonii_AK1__.RAST.CDS.2512.